Organism: Geothermobacter hydrogeniphilus. Proteins placed by automatic annotation (unreviewed entries).

Sub-pathway: GMP from XMP (L-Gln route)
Step 1 of 1: GMP synthase (glutamine-hydrolyzing) (EC 6.3.5.2). Genes: guaA (B5V00_10965, A0A1X0Y1X5)
  XMP + L-glutamine + ATP + H2O = GMP + L-glutamate + AMP + diphosphate + 2 H(+) [RHEA:11680]

Pathway: GMP biosynthesis (purine metabolism) in Geothermobacter hydrogeniphilus.
